L-tyrosine biosynthesis III

Organism: Corchorus capsularis
Source: CcapsularisCyc enzyme list, placed on PMN pathways by enzyme name (computationally predicted pathway/genome database)

Identifier: PWY-6120
Pathway class: L-tyrosine Biosynthesis
Expected taxonomic range: Embryophyta; Fungi; Bacteria
References: PMID 12354106, 4206476, 4379953, 15171683, 2590341

Summary (from the reference record of this pathway):
General Background The three aromatic amino acids, L-tryptophan, L-tyrosine, and L-phenylalanine, derived from the common precursor chorismate, are constituents of proteins, and precursors of many plant secondary metabolites. Two steps are required for conversion of prephenate to L-tyrosine: a dehydrogenation/decarboxylation and a transamination. Two possible routes for this conversion are known. In the route described in tyrosine biosynthesis I the decarboxylation occurs first, resulting in the intermediate 4-hydroxyphenylpyruvate, followed by a transamination to L-tyrosine. In the second route, described here, transamination occurs first, resulting in formation of L-arogenate, which is subsequently decarboxylated to L-tyrosine. While the first route has been confirmed in many microorganisms, including E.coli and yeast, some other bacteria, including cyanobacteria, as well as many plants, employ the arogenate route [PMID 4206476, 3298985]. The two routes have been reported to co-exist in many microorganisms. In addition, the 4-hydroxyphenylpyruvate route cannot be completely ruled out for plants based on these facts: 1) early studies detected prephenate dehydrogenase activity in mung bean shoots [PMID 4379953]. 2) the Arabidopsis arogenate dehydrogenase TyrAAT2 presents a weak prephenate dehydrogenase activity [PMID 12354106], even though the high Km for prephenate and low specific activity of prephenate dehydrogenase reaction indicates the reaction is unlikely physiologically significant. Two types of arogenate dehydrogenase are known, that utilze either NADP+ or NAD+. These two types are described by the pathways tyrosine biosynthesis II and tyrosine biosynthesis III, respectively. About This Pathway The two key reactions in this pathway are catalyzed by the enzymes prephenate aminotransferase and arogenate dehydrogenase, respectively. Arogenate is the branch-point and the immediate precursor for the synthesis of both tyrosine and phenylalanine. Arogenate dehydrogenase is the key enzyme channeling arogenate towards tyrosine synthesis. Its activity is strongly feedback inhibited by tyrosine. The Arabidopsis arogenate dehydrogenase [PMID 12354106], as well as the enzyme from the cyanobacterium Synechocystis sp. PCC 6803 [PMID 15171683], are strictly NADP-dependent (see tyrosine biosynthesis II). The enzymes from maize and the actinobacterium Actinoplanes missouriensis [PMID 2590341] are strictly NAD-dependent.

Steps:
1. chorismate => prephenate (EC 5.4.99.5; CHORISMATEMUT-RXN)
   enzyme: chorismate mutase, encoded by CCACVL1_02156, CCACVL1_23410
2. prephenate + L-aspartate <=> L-arogenate + oxaloacetate (EC 2.6.1.78; PREPHENATE-ASP-TRANSAMINE-RXN)
   no enzyme is linked to this step in the database
3. prephenate + L-glutamate <=> L-arogenate + 2-oxoglutarate (EC 2.6.1.79; PREPHENATE-TRANSAMINE-RXN)
   no enzyme is linked to this step in the database
   follows step 1
4. L-arogenate + NAD+ => L-tyrosine + CO2 + NADH (EC 1.3.1.43; CYCLOHEXADIENYL-DEHYDROGENASE-RXN)
   enzyme: arogenate dehydrogenase, encoded by CCACVL1_00125, CCACVL1_17410, CCACVL1_17411
   follows step 2

Genes (5): CCACVL1_02156, CCACVL1_23410, CCACVL1_00125, CCACVL1_17410, CCACVL1_17411
